# Autophagy - other - Danio aesculapii (panther danio)
KEGG pathway daes04136
Organism: Danio aesculapii (panther danio) (Eukaryotes > Animals > Fishes > Cypriniformes)
Projected from a reference pathway through KEGG orthologs, so not all of it need apply to this organism.
Only part of this genome's gene assignments is listed here.
Class: Cellular Processes > Transport and catabolism

Interactions and regulation (reference wiring, genes placed by orthology)
- mtor binds mlst8.
- The complex of mtor + mlst8 inhibits the complex of ulk2 + atg13 + atg101 by phosphorylation.
- The complex of mtor + mlst8 activates igbp1.
- igbp1 activates ppp2cab/ppp2cb/ppp2caa.
- ppp2cab/ppp2cb/ppp2caa inhibits the complex of ulk2 + atg13 + atg101 by dephosphorylation.
- ulk2 activates atg13.
- atg13 binds atg101.
- pik3c3 activates 1-Phosphatidyl-D-myo-inositol by phosphorylation.
- atg10 activates atg12.
- atg5 binds atg12.
- atg16l1 binds the complex of atg12 + atg5.
- The complex of atg16l1 + atg12 + atg5 indirectly activates gabarapl2 group (gabarapl2, gabarapa, gabarapb, zgc:92606).
- The complex of atg16l1 + atg12 + atg5 activates atg3.
- atg3 activates gabarapl2 group.
- atg4a group (atg4a, atg4db, atg4da, atg4b, atg4c) activates gabarapl2 group.
- atg4a group inhibits the complex of gabarapl2 group + Phosphatidylethanolamine.
- atg7 activates atg12 and gabarapl2 group.

Genes
- pik3c3 (130231867): phosphatidylinositol 3-kinase [K00914; EC 2.7.1.137]
- ppp2cab (130214512): serine/threonine-protein phosphatase 2A catalytic subunit [K04382; EC 3.1.3.16]
- ppp2cb (130236090): serine/threonine-protein phosphatase 2A catalytic subunit [K04382; EC 3.1.3.16]
- ppp2caa (130240335): serine/threonine-protein phosphatase 2A catalytic subunit [K04382; EC 3.1.3.16]
- mtor (130233292): serine/threonine-protein kinase mTOR [K07203; EC 2.7.11.1]
- mlst8 (130238927): target of rapamycin complex subunit LST8 [K08266]
- ulk2 (130241431): serine/threonine-protein kinase ULK2 [K08269; EC 2.7.11.1]
- atg13 (130232136): autophagy-related protein 13 [K08331]
- pik3r4 (130243111): phosphoinositide-3-kinase, regulatory subunit 4 [K08333; EC 2.7.11.1]
- becn1 (130238962): beclin [K08334]
- atg12 (130243347): ubiquitin-like protein ATG12 [K08336]
- atg7 (130237225): ubiquitin-like modifier-activating enzyme ATG7 [K08337]
- atg5 (130243646): autophagy-related protein 5 [K08339]
- gabarapl2 (130219520): GABA(A) receptor-associated protein [K08341]
- gabarapa (130229091): GABA(A) receptor-associated protein [K08341]
- gabarapb (130232474): GABA(A) receptor-associated protein [K08341]
- zgc:92606 (130243773): GABA(A) receptor-associated protein [K08341]
- atg4a (130214592): cysteine protease ATG4 [K08342; EC 3.4.22.-]
- atg4db (130220692): cysteine protease ATG4 [K08342; EC 3.4.22.-]
- atg4da (130225072): cysteine protease ATG4 [K08342; EC 3.4.22.-]
- atg4b (130230768): cysteine protease ATG4 [K08342; EC 3.4.22.-]
- atg4c (130230814): cysteine protease ATG4 [K08342; EC 3.4.22.-]
- atg3 (130230444): ubiquitin-like-conjugating enzyme ATG3 [K08343]
- igbp1 (130229350): immunoglobulin-binding protein 1 [K17606]
- atg10 (130236098): ubiquitin-like-conjugating enzyme ATG10 [K17888]
- atg16l1 (130242184): autophagy-related protein 16-1 [K17890]
- atg2a (130241263): autophagy-related protein 2 [K17906]
- atg2b (130244273): autophagy-related protein 2 [K17906]
- atg9b (130218296): autophagy-related protein 9 [K17907]
- atg9a (130230538): autophagy-related protein 9 [K17907]
- wipi1 (130221398): autophagy-related protein 18 [K17908]
- wipi2 (130221461): autophagy-related protein 18 [K17908]
- 130239028: autophagy-related protein 18 [K17908]
- atg101 (130236192): autophagy-related protein 101 [K19730]
